Tricin biosynthesis

Organism: Hordeum vulgare
Source: Plant Reactome R-HVU-9609573; GO: flavonoid biosynthetic process (GO:0009813)

Inferred computationally, by protein orthology, from the curated rice pathway; names of forms and residue numbers follow that pathway's proteins.

Parent pathway: Secondary metabolism

Steps (the source gives no order; links and order are inferred where one step's product is used by another):

(1) Conversion of apigenein to luteolin
NADPH + apigenin + O2 → H2O + luteolin + NADP+
Location: cytosol
Next: step 2

(2) Conversion of luteolin to chrysoeriol
luteolin + AdoMet → Chrysoeriol + AdoHcy
Location: cytosol
Where:
  AdoMet = S-adenosyl-L-methionine zwitterion
  Chrysoeriol = 4',5,7-trihydroxy-3'-methoxyflavone
  AdoHcy = S-adenosyl-L-homocysteine zwitterion
Next: step 3

(3) Conversion of chrysoeriol to selgin
Chrysoeriol + O2 + NADPH → H2O + Selgin + NADP+
Location: cytosol
Enzyme or catalyst: Homologues of CYP75B4 [endoplasmic reticulum membrane], flavonoid 3'-monooxygenase activity (EC 1.14.14.82)
Where:
  Selgin = 3'-O-methyltricetin
  Homologues of CYP75B4 = any of LOC123403301, LOC123411420
Next: step 4

(4) Conversion of selgin to tricin
Selgin + AdoMet → Tricin + AdoHcy
Location: cytosol
Enzyme or catalyst: Homologues of ROMT-9, obsolete luteolin O-methyltransferase activity (EC 2.1.1.42)
Where:
  Tricin = 3',5'-di-O-methyltricetin
  Homologues of ROMT-9 = any of LOC123405779, LOC123420070, LOC123450947, LOC123409977, LOC123410642, LOC123438203, LOC123402226, LOC123445736

Genes (10): LOC123402226, LOC123403301, LOC123405779, LOC123409977, LOC123410642, LOC123411420, LOC123420070, LOC123438203, LOC123445736, LOC123450947